CTP biosynthesis via de novo pathway in Bifidobacterium angulatum DSM 20098 = JCM 7096

Class: Pyrimidine metabolism. Proteins placed by automatic annotation (unreviewed entries).

Sub-pathway: UDP from UMP (UMPK route)
Step 1 of 1: UMP kinase (EC 2.7.4.22). Genes: pyrH (BIFANG_02941, C4FF42)
  UMP + ATP = UDP + ADP [RHEA:24400]

Sub-pathway: CTP from UDP
Step 2 of 2: CTP synthase (glutamine hydrolyzing) (EC 6.3.4.2). Genes: pyrG (BIFANG_02966, C4FF66)
  UTP + L-glutamine + ATP + H2O = CTP + L-glutamate + ADP + phosphate + 2 H(+) [RHEA:26426]
  UTP + NH4(+) + ATP = CTP + ADP + phosphate + 2 H(+) [RHEA:16597]
  L-glutamine + H2O = L-glutamate + NH4(+) [RHEA:15889]
